Fatty acid biosynthesis in Martelella alba

Class: Lipid metabolism. Proteins placed by automatic annotation (unreviewed entries).

Member: enoyl-[acyl-carrier-protein] reductase (NADH) (EC 1.3.1.9). Genes: fabI (FJU08_06910, A0A506UAN9), fabI (FJU08_04075, A0A506UES6)
  a 2,3-saturated acyl-[ACP] + NAD(+) = a (2E)-enoyl-[ACP] + NADH + H(+) [RHEA:10240]
Member: beta-ketoacyl-[acyl-carrier-protein] synthase III (EC 2.3.1.180). Genes: fabH (FJU08_18570, A0A506U848)
  malonyl-[ACP] + acetyl-CoA + H(+) = 3-oxobutanoyl-[ACP] + CO2 + CoA [RHEA:12080]
Member: 3-hydroxyacyl-[acyl-carrier-protein] dehydratase (EC 4.2.1.59). Genes: fabA (FJU08_04065, A0A506UF97)
  a (3R)-hydroxyacyl-[ACP] = a (2E)-enoyl-[ACP] + H2O [RHEA:13097]
Member: 3-oxoacyl-[acyl-carrier-protein] reductase (EC 1.1.1.100). Genes: fabG (FJU08_02275, A0A506UJ92)
  a (3R)-hydroxyacyl-[ACP] + NADP(+) = a 3-oxoacyl-[ACP] + NADPH + H(+) [RHEA:17397]
Member: beta-ketoacyl-[acyl-carrier-protein] synthase I (EC 2.3.1.41); beta-ketoacyl-[acyl-carrier-protein] synthase II (EC 2.3.1.179). Genes: fabF (FJU08_02265, A0A506UJC8)
  a fatty acyl-[ACP] + malonyl-[ACP] + H(+) = a 3-oxoacyl-[ACP] + holo-[ACP] + CO2 [RHEA:22836]
  (9Z)-hexadecenoyl-[ACP] + malonyl-[ACP] + H(+) = 3-oxo-(11Z)-octadecenoyl-[ACP] + holo-[ACP] + CO2 [RHEA:55040]
Other members. Genes: acpP (FJU08_01905, A0A506UJ58), acpP (FJU08_02270, A0A506UJH0), FJU08_03430 (A0A506UJY4)
